A KEGG organism pathway
Organism: Olsenella sp. oral taxon 807 (Prokaryotes > Bacteria > Actinomycetota > Olsenella)
Derived from the reference map by orthology, which does not show that the pathway is active here.

[Reaction sequence 1]
1) 5-Phospho-alpha-D-ribose 1-diphosphate <=> 1-(5-Phospho-D-ribosyl)-ATP. 1-(5-Phospho-D-ribosyl)-ATP + Diphosphate <=> ATP + 5-Phospho-alpha-D-ribose 1-diphosphate (R01071, EC 2.4.2.17). Catalysed by ATP phosphoribosyltransferase: ADJ70_10520.
2) 1-(5-Phospho-D-ribosyl)-ATP => Phosphoribosyl-AMP. 1-(5-Phospho-D-ribosyl)-ATP + H2O <=> Phosphoribosyl-AMP + Diphosphate (R04035, EC 3.6.1.31). Catalysed by phosphoribosyl-ATP pyrophosphohydrolase: ADJ70_10560.
3) Phosphoribosyl-AMP => 5-(5-Phospho-D-ribosylaminoformimino)-1-(5-phosphoribosyl)-imidazole-4-carboxamide. Phosphoribosyl-AMP + H2O <=> 5-(5-Phospho-D-ribosylaminoformimino)-1-(5-phosphoribosyl)-imidazole-4-carboxamide (R04037, EC 3.5.4.19). Catalysed by phosphoribosyl-AMP cyclohydrolase: ADJ70_10555.
4) 5-(5-Phospho-D-ribosylaminoformimino)-1-(5-phosphoribosyl)-imidazole-4-carboxamide <=> N-(5'-Phospho-D-1'-ribulosylformimino)-5-amino-1-(5''-phospho-D-ribosyl)-4-imidazolecarboxamide (R04640, EC 5.3.1.16). Catalysed by phosphoribosylformimino-5-aminoimidazole carboxamide ribotide isomerase: ADJ70_10545.
5) N-(5'-Phospho-D-1'-ribulosylformimino)-5-amino-1-(5''-phospho-D-ribosyl)-4-imidazolecarboxamide => D-erythro-1-(Imidazol-4-yl)glycerol 3-phosphate. N-(5'-Phospho-D-1'-ribulosylformimino)-5-amino-1-(5''-phospho-D-ribosyl)-4-imidazolecarboxamide + L-Glutamine <=> D-erythro-1-(Imidazol-4-yl)glycerol 3-phosphate + 1-(5'-Phosphoribosyl)-5-amino-4-imidazolecarboxamide + L-Glutamate (R04558, EC 4.3.2.10). Catalysed by imidazole glycerol-phosphate synthase subunit HisF: ADJ70_10550; imidazole glycerol-phosphate synthase subunit HisH: ADJ70_10540.
6) D-erythro-1-(Imidazol-4-yl)glycerol 3-phosphate => 3-(Imidazol-4-yl)-2-oxopropyl phosphate. D-erythro-1-(Imidazol-4-yl)glycerol 3-phosphate <=> 3-(Imidazol-4-yl)-2-oxopropyl phosphate + H2O (R03457, EC 4.2.1.19). Catalysed by imidazoleglycerol-phosphate dehydratase: ADJ70_10535.
7) 3-(Imidazol-4-yl)-2-oxopropyl phosphate <=> L-Histidinol phosphate. L-Histidinol phosphate + 2-Oxoglutarate <=> 3-(Imidazol-4-yl)-2-oxopropyl phosphate + L-Glutamate (R03243, EC 2.6.1.9). Catalysed by histidinol-phosphate aminotransferase: ADJ70_10530.
8) L-Histidinol phosphate => L-Histidinol. L-Histidinol phosphate + H2O <=> L-Histidinol + Orthophosphate (R03013, EC 3.1.3.15). Catalysed by histidinol-phosphatase (PHP family): ADJ70_03885.
9) L-Histidinol => L-Histidinal. L-Histidinol + NAD+ <=> L-Histidinal + NADH + H+ (R03012, EC 1.1.1.23). Catalysed by histidinol dehydrogenase: ADJ70_10525.
10) L-Histidinal => L-Histidine. L-Histidinal + H2O + NAD+ <=> L-Histidine + NADH + H+ (R01163, EC 1.1.1.23). Catalysed by histidinol dehydrogenase: ADJ70_10525.

The pathway described above: Histidine metabolism - Olsenella sp. oral taxon 807
KEGG pathway olo00340
Class: Metabolism > Amino acid metabolism

[Modules complete in this genome]
* Histidine biosynthesis, PRPP => histidine (M00026)
